1,4-dihydroxy-2-naphthoate biosynthesis in Pelodictyon luteolum DSM 273

Class: Quinol/quinone metabolism. Proteins placed by automatic annotation (unreviewed entries).

Sub-pathway: 1,4-dihydroxy-2-naphthoate from chorismate
Step 1 of 7: isochorismate synthase (EC 5.4.4.2). Genes: menF (Plut_0332, Q3B611)
  chorismate = isochorismate [RHEA:18985]
Step 3 of 7: 2-succinyl-6-hydroxy-2,4-cyclohexadiene-1-carboxylate synthase (EC 4.2.99.20). Genes: menH (Plut_0329, Q3B614)
  5-enolpyruvoyl-6-hydroxy-2-succinyl-cyclohex-3-ene-1-carboxylate = (1R,6R)-6-hydroxy-2-succinyl-cyclohexa-2,4-diene-1-carboxylate + pyruvate [RHEA:25597]
Step 4 of 7: o-succinylbenzoate synthase (EC 4.2.1.113). Genes: menC (Plut_0327, Q3B616)
  (1R,6R)-6-hydroxy-2-succinyl-cyclohexa-2,4-diene-1-carboxylate = 2-succinylbenzoate + H2O [RHEA:10196]
Step 6 of 7: 1,4-dihydroxy-2-naphthoyl-CoA synthase (EC 4.1.3.36). Genes: menB (Plut_0328, Q3B615)
  2-succinylbenzoyl-CoA + H(+) = 1,4-dihydroxy-2-naphthoyl-CoA + H2O [RHEA:26562]
